Organism: Trochodendron aralioides
Source: MapMan bin assignment (PLAZA 5.0)

Subgroup 1 (1):
TAR622G1336

ABC1-type kinase (2):
TAR362G0637 TAR362G1337

Subgroup 3 (2):
TAR624G0952, TAR626G1135

MapMan bin: Coenzyme metabolism > prenylquinone biosynthesis > accessory protein activities
Identifier: 7.8.5
Parent bin: Coenzyme metabolism > prenylquinone biosynthesis
Child terms with annotated genes: Coenzyme metabolism > prenylquinone biosynthesis > accessory protein activities > accessory protein (COQ4) (1); Coenzyme metabolism > prenylquinone biosynthesis > accessory protein activities > ABC1-type kinase (COQ8) (2); Coenzyme metabolism > prenylquinone biosynthesis > accessory protein activities > accessory protein (COQ9) (2)
